Pathway: Terpenoid backbone biosynthesis - Streptococcus toyakuensis
KEGG pathway stoy00900
Organism: Streptococcus toyakuensis (Prokaryotes > Bacteria > Bacilli > Streptococcus)
Derived from the reference map by orthology, which does not show that the pathway is active here.
Class: Metabolism > Metabolism of terpenoids and polyketides

[C10-C20 isoprenoid biosynthesis, bacteria (module M00364, complete in this genome)]
1) Dimethylallyl diphosphate + Isopentenyl diphosphate => Geranyl diphosphate. Dimethylallyl diphosphate + Isopentenyl diphosphate <=> Diphosphate + Geranyl diphosphate (R01658, EC 2.5.1.1). Catalysed by geranylgeranyl diphosphate synthase, type II: ispA (STYK_09230).
2) Geranyl diphosphate + Isopentenyl diphosphate => trans,trans-Farnesyl diphosphate. Geranyl diphosphate + Isopentenyl diphosphate <=> Diphosphate + trans,trans-Farnesyl diphosphate (R02003, EC 2.5.1.10). Catalysed by geranylgeranyl diphosphate synthase, type II: ispA.
3) trans,trans-Farnesyl diphosphate + Isopentenyl diphosphate => Geranylgeranyl diphosphate. trans,trans-Farnesyl diphosphate + Isopentenyl diphosphate <=> Diphosphate + Geranylgeranyl diphosphate (R02061, EC 2.5.1.29). Catalysed by geranylgeranyl diphosphate synthase, type II: ispA.

[C5 isoprenoid biosynthesis, mevalonate pathway (module M00095, partly present)]
1) Acetyl-CoA <=> Acetoacetyl-CoA. Reaction R00238. No gene is listed for this step.
2) Acetoacetyl-CoA + Acetyl-CoA => (S)-3-Hydroxy-3-methylglutaryl-CoA. (S)-3-Hydroxy-3-methylglutaryl-CoA + CoA <=> Acetyl-CoA + H2O + Acetoacetyl-CoA (R01978, EC 2.3.3.10). Catalysed by hydroxymethylglutaryl-CoA synthase: STYK_15630.
3) (S)-3-Hydroxy-3-methylglutaryl-CoA => (R)-Mevalonate. Reaction R02082. No gene is listed for this step.
4) (R)-Mevalonate => (R)-5-Phosphomevalonate. ATP + (R)-Mevalonate <=> ADP + (R)-5-Phosphomevalonate (R02245, EC 2.7.1.36). Catalysed by mevalonate kinase: STYK_16300.
5) (R)-5-Phosphomevalonate => (R)-5-Diphosphomevalonate. ATP + (R)-5-Phosphomevalonate <=> ADP + (R)-5-Diphosphomevalonate (R03245, EC 2.7.4.2). Catalysed by phosphomevalonate kinase: STYK_16280.
6) (R)-5-Diphosphomevalonate => Isopentenyl diphosphate. ATP + (R)-5-Diphosphomevalonate <=> ADP + Orthophosphate + Isopentenyl diphosphate + CO2 (R01121, EC 4.1.1.33). Catalysed by diphosphomevalonate decarboxylase: mvd1 (STYK_16290).
7) Isopentenyl diphosphate <=> Dimethylallyl diphosphate (R01123, EC 5.3.3.2). Catalysed by isopentenyl-diphosphate Delta-isomerase: fni (STYK_16270).

[Further reactions]
(S)-3-Hydroxy-3-methylglutaryl-CoA <=> (R)-Mevalonate. (R)-Mevalonate + CoA + 2 NAD+ <=> (S)-3-Hydroxy-3-methylglutaryl-CoA + 2 NADH + 2 H+ (R02081, EC 1.1.1.88). Catalysed by hydroxymethylglutaryl-CoA reductase: mvaA (STYK_15620).
trans,trans-Farnesyl diphosphate => di-trans,poly-cis-Undecaprenyl diphosphate. trans,trans-Farnesyl diphosphate + 8 Isopentenyl diphosphate <=> di-trans,poly-cis-Undecaprenyl diphosphate + 8 Diphosphate (R06447, EC 2.5.1.31). Catalysed by undecaprenyl diphosphate synthase: uppS (STYK_17700).

[Modules complete in this genome]
C10-C20 isoprenoid biosynthesis, bacteria (M00364)
